Pathway: Methane metabolism - Hymenobacter tibetensis
KEGG pathway htb00680
Organism: Hymenobacter tibetensis (Prokaryotes > Bacteria > Bacteroidota > Hymenobacter)
The steps and any description are KEGG's general ones. This genome's genes are matched to them by orthology.
Class: Metabolism > Energy metabolism

Coenzyme M biosynthesis (module M00358, partly present)
(1) Phosphoenolpyruvate => (2R)-O-Phospho-3-sulfolactate. (2R)-O-Phospho-3-sulfolactate <=> Sulfite + Phosphoenolpyruvate (R07476, EC 4.4.1.19). Catalysed by phosphosulfolactate synthase: MTX78_20000.
(2) (2R)-O-Phospho-3-sulfolactate => (2R)-3-Sulfolactate. (2R)-O-Phospho-3-sulfolactate + H2O <=> (2R)-3-Sulfolactate + Orthophosphate (R05789, EC 3.1.3.71). Catalysed by 2-phosphosulfolactate phosphatase: MTX78_17375.
(3) (2R)-3-Sulfolactate => 3-Sulfopyruvate. (2R)-3-Sulfolactate + NAD+ <=> 3-Sulfopyruvate + NADH + H+ (R07136, EC 1.1.1.337, 1.1.1.37). Catalysed by malate dehydrogenase: mdh (MTX78_05465); L-2-hydroxycarboxylate dehydrogenase (NAD+): MTX78_19255.
(4) 3-Sulfopyruvate => Sulfoacetaldehyde. Reaction R05774. No gene is listed for this step.
(5) Sulfoacetaldehyde => Coenzyme M. Reaction R09153. No gene is listed for this step.

Serine biosynthesis, glycerate-3P => serine (module M00020, partly present)
(1) 3-Phospho-D-glycerate => 3-Phosphonooxypyruvate. 3-Phospho-D-glycerate + NAD+ <=> 3-Phosphonooxypyruvate + NADH + H+ (R01513, EC 1.1.1.95). Catalysed by D-3-phosphoglycerate dehydrogenase / 2-oxoglutarate reductase: MTX78_09750, serA (MTX78_16825).
(2) 3-Phosphonooxypyruvate => O-Phospho-L-serine. O-Phospho-L-serine + 2-Oxoglutarate <=> 3-Phosphonooxypyruvate + L-Glutamate (R04173, EC 2.6.1.52). Catalysed by phosphoserine aminotransferase: MTX78_08415.
(3) O-Phospho-L-serine => L-Serine. Reaction R00582. No gene is listed for this step.

Formaldehyde assimilation, xylulose monophosphate pathway (module M00344, partly present)
(1) Formaldehyde => Glycerone. Reaction R01440. No gene is listed for this step.
(2) Glycerone => Glycerone phosphate. Reaction R01011. No gene is listed for this step.
(3) Glycerone phosphate <=> D-Fructose 1,6-bisphosphate. D-Fructose 1,6-bisphosphate <=> Glycerone phosphate + D-Glyceraldehyde 3-phosphate (R01068, EC 4.1.2.13). Catalysed by fructose-bisphosphate aldolase, class II: fbaA (MTX78_04055).
(4) D-Fructose 1,6-bisphosphate => D-Fructose 6-phosphate. D-Fructose 1,6-bisphosphate + H2O <=> D-Fructose 6-phosphate + Orthophosphate (R00762, EC 3.1.3.11). Catalysed by fructose-1,6-bisphosphatase I: fbp (MTX78_08125), fbp (MTX78_10035).

Further reactions
* Glycine => L-Serine. 5,10-Methylenetetrahydrofolate + Glycine + H2O <=> Tetrahydrofolate + L-Serine (R00945, EC 2.1.2.1). Catalysed by glycine hydroxymethyltransferase: MTX78_22815.
* 2-Phospho-D-glycerate <=> Phosphoenolpyruvate. 2-Phospho-D-glycerate <=> Phosphoenolpyruvate + H2O (R00658, EC 4.2.1.11). Catalysed by enolase 1/2/3: eno (MTX78_19335).
* Oxaloacetate => (S)-Malate. (S)-Malate + NAD+ <=> Oxaloacetate + NADH + H+ (R00342, EC 1.1.1.37). Catalysed by malate dehydrogenase: mdh.
* Coenzyme M 7-mercaptoheptanoylthreonine-phosphate heterodisulfide => Coenzyme B + Coenzyme M. Coenzyme M 7-mercaptoheptanoylthreonine-phosphate heterodisulfide + Dihydromethanophenazine <=> Coenzyme B + Coenzyme M + Methanophenazine (R04540, EC 1.8.98.1). Catalysed by heterodisulfide reductase subunit D: MTX78_22095.
* Acetate <=> Acetyl phosphate. ATP + Acetate <=> ADP + Acetyl phosphate (R00315, EC 2.7.2.1). Catalysed by acetate kinase: MTX78_22540.
* Acetyl phosphate <=> Acetyl-CoA. Acetyl-CoA + Orthophosphate <=> CoA + Acetyl phosphate (R00230, EC 2.3.1.8). Catalysed by phosphate acetyltransferase: pta (MTX78_22550).
* Acetate <=> Acetyl-CoA. ATP + Acetate + CoA <=> AMP + Diphosphate + Acetyl-CoA (R00235, EC 6.2.1.1). Catalysed by acetyl-CoA synthetase: acs (MTX78_10190).
* D-Fructose 6-phosphate => D-Fructose 1,6-bisphosphate. ATP + D-Fructose 6-phosphate <=> ADP + D-Fructose 1,6-bisphosphate (R00756, EC 2.7.1.11). Catalysed by 6-phosphofructokinase 1: pfkA (MTX78_13605); 6-phosphofructokinase 2: MTX78_03515.
* L-Serine => 5,10-Methylenetetrahydromethanopterin. L-Serine + 5,6,7,8-Tetrahydromethanopterin <=> 5,10-Methylenetetrahydromethanopterin + Glycine + H2O (R09099, EC 2.1.2.1). Catalysed by glycine hydroxymethyltransferase: MTX78_22815.
* 2-Phospho-D-glycerate <=> 3-Phospho-D-glycerate (R01518, EC 5.4.2.12). Catalysed by 2,3-bisphosphoglycerate-independent phosphoglycerate mutase: gpmI (MTX78_21920).
* Pyruvate => Phosphoenolpyruvate. ATP + Pyruvate + H2O <=> AMP + Phosphoenolpyruvate + Orthophosphate (R00199, EC 2.7.9.2). Catalysed by pyruvate, water dikinase: MTX78_22450.
* Formaldehyde => Formate. Formaldehyde + NAD+ + H2O <=> Formate + NADH + H+ (R00604, EC 1.2.1.46). Catalysed by glutathione-independent formaldehyde dehydrogenase: fdhA (MTX78_10635).
